A KEGG organism pathway
Organism: Vicugna pacos (alpaca) (Eukaryotes > Animals > Mammals > Artiodactyla)
Genes are placed on KEGG's reference pathway by orthology. The organism may not use every step.

[Interactions and regulation (reference wiring, genes placed by orthology)]
  TLR2 activates MYD88.
  MYD88 activates IRAK4/IRAK1.
  IRAK4/IRAK1 activates TAB1/TAB2.
  NFKB1/RELA dissociates from NFKBIB/NFKBIA/NFKBIE.
  NFKB1/RELA induces expression of TNF and IL6.
  RIGI activates MAVS.
  MAVS activates the complex of TRAF6 + MAP3K7 + TAB1/TAB2 and TRAF3.
  The complex of TRAF6 + MAP3K7 + TAB1/TAB2 activates CHUK/IKBKB/IKBKG by phosphorylation.
  CHUK/IKBKB/IKBKG phosphorylates NFKBIB/NFKBIA/NFKBIE.
  TRAF3 activates the complex of TBK1 + IKBKE.
  The complex of TBK1 + IKBKE activates IRF7 and IRF3 by phosphorylation.
  IRF3 induces expression of 102539757 [IFNA] group (102539757 [IFNA], 102540000 [IFNA], 102544554 [IFNA], 116280218 [IFNA]) and IFNB1.
  IRF7 induces expression of 102539757 [IFNA] group and IFNB1.
  CASP8 activates CASP3 and BID.
  BID activates BAX/BAK1.
  BAX/BAK1 indirectly activates CYCS/102534683 [CYC].
  CYCS/102534683 [CYC] activates APAF1.
  APAF1 activates CASP9.
  CASP9 activates CASP3.
  IFNB1 group (IFNB1, 102539757 [IFNA], 102540000 [IFNA], 102544554 [IFNA], 116280218 [IFNA]) activates IFNAR1/IFNAR2.
  IFNAR1/IFNAR2 activates JAK1 and TYK2.
  JAK1 activates the complex of STAT1 + STAT2 + IRF9.
  The complex of STAT1 + STAT2 + IRF9 induces expression of EIF2AK2, 102530627 [OAS], IRF7, CXCL10 and ISG15.
  TYK2 activates the complex of STAT1 + STAT2 + IRF9.
  The complex of TAP1/TAP2 + TAPBP binds the complex of PDIA3 + CALR.
  The complex of PDIA3 + CALR binds 102531552 [MHC1] group (102531552 [MHC1], 102541118 [MHC1], 102541374 [MHC1], 102541718 [MHC1], 102542278 [MHC1], 102542512 [MHC1], 102543520 [MHC1], 102545610 [MHC1], 102545865 [MHC1]).
  102531552 [MHC1] group binds B2M.
  The complex of SIN3A + SAP30/SAP30L + CIRSR + NCOR2 + HDAC1/HDAC2 inhibits RBPJL/RBPJ.
  RBPJL/RBPJ induces expression of HES1, FCER2, RUNX3 and MYC.
  USP7 activates TP53.
  TP53 induces expression of CDKN1A, GADD45A/GADD45B/GADD45G, BAX, BAK1, DDB2 and POLK.
  TRAF3/TRAF5 indirectly activates PIK3CD group (PIK3CD, PIK3CB, PIK3CA, PIK3R1, PIK3R3, PIK3R2) and MAP3K14.
  MAP3K14 activates CHUK by phosphorylation.
  CHUK activates RELB/NFKB2 by phosphorylation.
  RELB/NFKB2 induces expression of FCER2, ENTPD8/ENTPD1/ENTPD3, CD40, CD44, ITGAL, CD58, ICAM1, VIM/102541802 [VIM], TNFAIP3 and BCL2.
  PIK3CD group activates Phosphatidylinositol-3,4,5-trisphosphate.
  Phosphatidylinositol-3,4,5-trisphosphate activates AKT1/AKT3/AKT2.
  NFKB1/RELA induces expression of FCER2, ENTPD8/ENTPD1/ENTPD3, CD40, CD44, ITGAL, CD58, ICAM1, VIM/102541802 [VIM], TNFAIP3 and BCL2.
  MDM2 inhibits TP53 by ubiquitination.
  TRADD indirectly activates MAP3K14.
  TRADD activates the complex of TRAF6 + TAB1/TAB2 + MAP3K7 and the complex of TRAF2 + RIPK1.
  The complex of TRAF2 + RIPK1 activates MAP2K3/MAP2K6.
  MAP2K3/MAP2K6 activates MAPK12 group (MAPK12, MAPK11, MAPK14, MAPK13) by phosphorylation.
  MAPK12 group activates JUN by phosphorylation.
  JUN induces expression of FCER2, ENTPD8/ENTPD1/ENTPD3, CD40, CD44, ITGAL, CD58, ICAM1, VIM/102541802 [VIM], TNFAIP3 and BCL2.
  MAP3K7 activates CHUK/IKBKB/IKBKG and MAP2K4/MAP2K7 by phosphorylation.
  MAP2K4/MAP2K7 activates MAPK8/MAPK10/MAPK9 by phosphorylation.
  MAPK8/MAPK10/MAPK9 activates JUN by phosphorylation.
  NEDD4 inhibits LYN and SYK by ubiquitination.
  SYK activates PIK3CD group.
  PIK3CD group activates RAC1.
  LYN activates PIK3CD group.
  JAK3 activates the complex of STAT1 + STAT3.
  SKP2 inhibits CDKN1B by ubiquitination.
  CDKN1B inhibits the complex of CDK4/CDK6 + CCND1/CCND2/CCND3 and the complex of CDK2 + CCNA2 group (CCNA2, CCNA1, CCNE1, CCNE2).
  The complex of CDK2 + CCNA2 group phosphorylates RB1.
  RB1 dissociates from E2F1/E2F2/E2F3.
  The complex of CDK4/CDK6 + CCND1/CCND2/CCND3 phosphorylates RB1.
  CDKN1A inhibits the complex of CDK4/CDK6 + CCND1/CCND2/CCND3 and the complex of CDK2 + CCNA2 group.
  SKP2 activates RB1 by ubiquitination.
  LYN activates the complex of BTK + BLNK.
  LYN indirectly activates LYN.
  The complex of BTK + BLNK activates PLCG2.
  PLCG2 activates D-myo-Inositol 1,4,5-trisphosphate.
  SYK activates the complex of BTK + BLNK.
  SYK indirectly activates SYK.

[Genes]
  PIK3CD (102524821): phosphatidylinositol 4,5-bisphosphate 3-kinase catalytic subunit delta isoform [K00922; EC 2.7.1.153]
  PIK3CB (102540289): phosphatidylinositol 4,5-bisphosphate 3-kinase catalytic subunit beta isoform [K00922; EC 2.7.1.153]
  PIK3CA (102543068): phosphatidylinositol 4,5-bisphosphate 3-kinase catalytic subunit alpha isoform [K00922; EC 2.7.1.153]
  ENTPD8 (102534322): ectonucleoside triphosphate diphosphohydrolase 8 [K01510; EC 3.6.1.5]
  ENTPD1 (102534825): ectonucleoside triphosphate diphosphohydrolase 1 isoform X1 [K01510; EC 3.6.1.5]
  ENTPD3 (102543774): ectonucleoside triphosphate diphosphohydrolase 3 [K01510; EC 3.6.1.5]
  APAF1 (102538116): apoptotic protease-activating factor 1 isoform X3 [K02084]
  CDK4 (102532580): cyclin-dependent kinase 4 isoform X1 [K02089; EC 2.7.11.22]
  CDK6 (102538603): cyclin-dependent kinase 6 [K02091; EC 2.7.11.22]
  BAX (102543566): apoptosis regulator BAX isoform X1 [K02159]
  BCL2 (102538080): apoptosis regulator Bcl-2 [K02161]
  CASP3 (102541258): caspase-3 [K02187; EC 3.4.22.56]
  CDK2 (102539563): cyclin-dependent kinase 2 isoform X1 [K02206; EC 2.7.11.22]
  NFKB1 (102532161): nuclear factor NF-kappa-B p105 subunit isoform X1 [K02580]
  NFKBIB (102531744): LOW QUALITY PROTEIN: NF-kappa-B inhibitor beta [K02581]
  PIK3R1 (102532395): phosphatidylinositol 3-kinase regulatory subunit alpha isoform X1 [K02649]
  PIK3R3 (102536225): phosphoinositide-3-kinase regulatory subunit alpha/beta/delta [K02649]
  PIK3R2 (102536302): phosphatidylinositol 3-kinase regulatory subunit beta [K02649]
  RIPK1 (102534952): receptor-interacting serine/threonine-protein kinase 1 isoform X6 [K02861; EC 2.7.11.1]
  PSMD2 (102540298): 26S proteasome regulatory subunit N1 [K03028]
  PSMD4 (102528935): 26S proteasome regulatory subunit N10 [K03029]
  PSMD14 (102541833): 26S proteasome regulatory subunit N11 [K03030]
  PSMD8 (102534794): 26S proteasome regulatory subunit N12 [K03031]
  PSMD1 (102527224): 26S proteasome regulatory subunit N2 [K03032]
  PSMD3 (102542831): 26S proteasome regulatory subunit N3 [K03033]
  PSMD12 (102540854): 26S proteasome regulatory subunit N5 [K03035]
  PSMD11 (102540015): 26S proteasome regulatory subunit N6 [K03036]
  PSMD6 (102532213): 26S proteasome regulatory subunit N7 [K03037]
  PSMD7 (102545028): 26S proteasome regulatory subunit N8 [K03038]
  PSMD13 (102540216): 26S proteasome regulatory subunit N9 [K03039]
  PSMC2 (102534950): 26S proteasome regulatory subunit T1 [K03061]
  PSMC1 (102538764): 26S proteasome regulatory subunit T2 [K03062]
  PSMC4 (102525656): 26S proteasome regulatory subunit T3 [K03063]
  PSMC6 (102535802): 26S proteasome regulatory subunit T4 [K03064]
  PSMC3 (102528197): 26S proteasome regulatory subunit T5 [K03065]
  PSMC5 (102536304): 26S proteasome regulatory subunit T6 [K03066]
  TNF (102541924): tumor necrosis factor [K03156]
  CD40 (102527375): tumor necrosis factor receptor superfamily member 5 isoform X1 [K03160]
  TRADD (102526687): tumor necrosis factor receptor type 1-associated DEATH domain protein [K03171]
  TRAF2 (102537793): TNF receptor-associated factor 2 [K03173; EC 2.3.2.27]
  TRAF3 (102529156): TNF receptor-associated factor 3 [K03174]
  TRAF6 (102540938): TNF receptor-associated factor 6 [K03175; EC 2.3.2.27]
  POLK (102543754): DNA polymerase kappa isoform X1 [K03511; EC 2.7.7.7]
  SKP2 (102541169): S-phase kinase-associated protein 2 isoform X1 [K03875]
  MYC (102541072): myc proto-oncogene protein [K04377]
  FAS (102535267): tumor necrosis factor receptor superfamily member 6 isoform X1 [K04390]
  RAC1 (102543993): ras-related C3 botulinum toxin substrate 1 isoform X1 [K04392]
  CASP8 (102542071): caspase-8 [K04398; EC 3.4.22.61]
  CASP9 (116282869): caspase-9-like [K04399; EC 3.4.22.62]
  GADD45A (102529235): growth arrest and DNA damage-inducible protein GADD45 alpha isoform X1 [K04402]
  GADD45B (102540823): growth arrest and DNA damage-inducible protein GADD45 beta [K04402]
  GADD45G (102544589): growth arrest and DNA damage-inducible protein GADD45 gamma-like [K04402]
  TAB1 (102530894): TGF-beta-activated kinase 1 and MAP3K7-binding protein 1 [K04403]
  TAB2 (102534039): TGF-beta-activated kinase 1 and MAP3K7-binding protein 2 isoform X1 [K04404]
  MAP3K7 (102534059): mitogen-activated protein kinase kinase kinase 7 isoform X1 [K04427; EC 2.7.11.25]
  MAP2K4 (102541172): dual specificity mitogen-activated protein kinase kinase 4 isoform X1 [K04430; EC 2.7.12.2]
  MAP2K7 (102525041): dual specificity mitogen-activated protein kinase kinase 7 isoform X1 [K04431; EC 2.7.12.2]
  MAP2K3 (102530139): dual specificity mitogen-activated protein kinase kinase 3 isoform X2 [K04432; EC 2.7.12.2]
  MAP2K6 (102545165): dual specificity mitogen-activated protein kinase kinase 6 [K04433; EC 2.7.12.2]
  MAPK8 (102528221): mitogen-activated protein kinase 8 isoform X1 [K04440; EC 2.7.11.24]
  MAPK10 (102539859): mitogen-activated protein kinase 10 [K04440; EC 2.7.11.24]
  MAPK9 (102543430): mitogen-activated protein kinase 9 isoform X1 [K04440; EC 2.7.11.24]
  MAPK12 (102525219): mitogen-activated protein kinase 12 isoform X7 [K04441; EC 2.7.11.24]
  MAPK11 (102531650): mitogen-activated protein kinase 11 isoform X1 [K04441; EC 2.7.11.24]
  MAPK14 (102540698): mitogen-activated protein kinase 14 [K04441; EC 2.7.11.24]
  MAPK13 (102541290): mitogen-activated protein kinase 13 isoform X1 [K04441; EC 2.7.11.24]
  JUN (102541687): LOW QUALITY PROTEIN: transcription factor AP-1 [K04448]
  TP53 (102530959): cellular tumor antigen p53 [K04451]
  AKT1 (102526860): RAC-alpha serine/threonine-protein kinase isoform X1 [K04456; EC 2.7.11.1]
  AKT3 (102542031): RAC-gamma serine/threonine-protein kinase isoform X1 [K04456; EC 2.7.11.1]
  AKT2 (102546009): RAC-beta serine/threonine-protein kinase isoform X1 [K04456; EC 2.7.11.1]
  MAP3K14 (102526769): mitogen-activated protein kinase kinase kinase 14 [K04466; EC 2.7.11.25]
  CHUK (102534431): LOW QUALITY PROTEIN: inhibitor of nuclear factor kappa-B kinase subunit alpha [K04467; EC 2.7.11.10]
  NFKB2 (102543994): nuclear factor NF-kappa-B p100 subunit isoform X2 [K04469]
  CCND1 (102529872): G1/S-specific cyclin-D1 [K04503]
  STAT3 (102541847): signal transducer and activator of transcription 3 isoform X1 [K04692]
  IRF9 (102540123): interferon regulatory factor 9 [K04693]
  BID (102537080): BH3-interacting domain death agonist isoform X1 [K04726]
  MYD88 (102538305): myeloid differentiation primary response protein MyD88 isoform X1 [K04729]
  IRAK1 (102529835): interleukin-1 receptor-associated kinase 1 [K04730; EC 2.7.11.1]
  IRAK4 (102544486): interleukin-1 receptor-associated kinase 4 [K04733; EC 2.7.11.1]
  NFKBIA (102524630): NF-kappa-B inhibitor alpha [K04734]
  RELA (102540197): transcription factor p65 isoform X1 [K04735]
  IFNAR1 (102530410): interferon alpha/beta receptor 1 [K05130]
  IFNAR2 (102525504): interferon alpha/beta receptor 2 isoform X1 [K05131]
  IL6 (102529729): interleukin-6 [K05405]
  TBK1 (102530199): serine/threonine-protein kinase TBK1 isoform X1 [K05410; EC 2.7.11.10]
  IRF3 (102536109): interferon regulatory factor 3 isoform X1 [K05411]
  102539757: interferon alpha-1-like [K05414]
  102540000: interferon alpha-6-like [K05414]
  102544554: interferon alpha-1-like [K05414]
  116280218: interferon alpha-1-like [K05414]
  IFNB1 (102540243): interferon beta [K05415]
  TAP1 (102535891): LOW QUALITY PROTEIN: antigen peptide transporter 1 [K05653; EC 7.4.2.14]
  TAP2 (107033346): antigen peptide transporter 2 [K05654; EC 7.4.2.14]
  ITGAL (102529371): integrin alpha-L isoform X4 [K05718]
  LYN (102545554): tyrosine-protein kinase Lyn isoform X1 [K05854; EC 2.7.10.2]
  SYK (102539951): tyrosine-protein kinase SYK isoform X1 [K05855; EC 2.7.10.2]
  PLCG2 (102540897): 1-phosphatidylinositol 4,5-bisphosphate phosphodiesterase gamma-2 isoform X1 [K05859; EC 3.1.4.11]
  NFKBIE (102533893): NF-kappa-B inhibitor epsilon [K05872]
  RBPJL (102534327): recombining binding protein suppressor of hairless [K06053]
  RBPJ (102545466): recombining binding protein suppressor of hairless [K06053]
  HES1 (102529913): transcription factor HES-1 [K06054]
  SNW1 (102540397): SNW domain-containing protein 1 [K06063]
  NCOR2 (102540902): nuclear receptor co-repressor 2 [K06065]
  CIRSR (102540147): CBF1 interacting corepressor [K06066]
  HDAC1 (102531069): histone deacetylase 1 [K06067; EC 3.5.1.98]
  HDAC2 (102540818): histone deacetylase 2 [K06067; EC 3.5.1.98]
  CD44 (102542910): LOW QUALITY PROTEIN: CD44 antigen [K06256]
  CD3D (102533755): T-cell surface glycoprotein CD3 delta chain [K06450]
  CD3E (102542709): T-cell surface glycoprotein CD3 epsilon chain [K06451]
  CD3G (102542471): T-cell surface glycoprotein CD3 gamma chain isoform X1 [K06452]
  CD247 (102539187): T-cell surface glycoprotein CD3 zeta chain isoform X1 [K06453]
  CD19 (102531839): B-lymphocyte antigen CD19 [K06465]
  FCER2 (102526034): low affinity immunoglobulin epsilon Fc receptor [K06468]
  ICAM1 (102528180): intercellular adhesion molecule 1 isoform X1 [K06490]
  CD58 (102541662): CD58 antigen [K06492]
  RB1 (102545797): LOW QUALITY PROTEIN: retinoblastoma-associated protein [K06618]
  E2F3 (102539538): transcription factor E2F3 isoform X1 [K06620]
  CDKN1B (102534959): cyclin-dependent kinase inhibitor 1B [K06624]
  CDKN1A (102538980): cyclin-dependent kinase inhibitor 1 isoform X2 [K06625]
  CCNE1 (102527596): G1/S-specific cyclin-E1 [K06626]
  CCNE2 (102537154): G1/S-specific cyclin-E2 [K06626]
  CCNA2 (102534727): cyclin-A2 [K06627]
  CCNA1 (102540650): cyclin-A1 isoform X2 [K06627]
  MDM2 (102536736): E3 ubiquitin-protein ligase Mdm2 isoform X1 [K06643; EC 2.3.2.27]
  102531552: BOLA class I histocompatibility antigen, alpha chain BL3-7-like [K06751]
  102541118: LOW QUALITY PROTEIN: H-2 class I histocompatibility antigen, Q9 alpha chain-like [K06751]
  102541374: patr class I histocompatibility antigen, A-126 alpha chain-like isoform X1 [K06751]
  102541718: patr class I histocompatibility antigen, B-2 alpha chain-like isoform X1 [K06751]
  102542278: LOW QUALITY PROTEIN: class I histocompatibility antigen, Gogo-B*0102 alpha chain-like [K06751]
  102542512: LOW QUALITY PROTEIN: popy Class I histocompatibility antigen, A-1 alpha chain-like [K06751]
  102543520: BOLA class I histocompatibility antigen, alpha chain BL3-7-like isoform X1 [K06751]
  102545610: LOW QUALITY PROTEIN: class I histocompatibility antigen, Gogo-C*0203 alpha chain-like [K06751]
  102545865: saoe class I histocompatibility antigen, A alpha chain-like [K06751]
  102532423: LOW QUALITY PROTEIN: HLA class II histocompatibility antigen, DP alpha 1 chain [K06752]
  102532668: HLA class II histocompatibility antigen, DO alpha chain [K06752]
  102532908: HLA class II histocompatibility antigen, DM alpha chain isoform X2 [K06752]
  102533164: HLA class II histocompatibility antigen, DM beta chain [K06752]
  102533644: rano class II histocompatibility antigen, A beta chain-like [K06752]
  102534820: SLA class II histocompatibility antigen, DQ haplotype D alpha chain [K06752]
  102535226: HLA class II histocompatibility antigen, DO beta chain-like [K06752]
  102536963: mamu class II histocompatibility antigen, DR alpha chain [K06752]
  102537458: LOW QUALITY PROTEIN: SLA class II histocompatibility antigen, DQ haplotype D alpha chain-like [K06752]
  102537705: DLA class II histocompatibility antigen, DR-1 beta chain-like [K06752]
  116284686: DLA class II histocompatibility antigen, DR-1 beta chain-like [K06752]
  IKBKB (102528824): inhibitor of nuclear factor kappa-B kinase subunit beta isoform X1 [K07209; EC 2.7.11.10]
  IKBKG (102541871): NF-kappa-B essential modulator isoform X1 [K07210]
  IKBKE (102539212): inhibitor of nuclear factor kappa-B kinase subunit epsilon [K07211; EC 2.7.11.10]
  BTK (102534116): tyrosine-protein kinase BTK [K07370; EC 2.7.10.2]
  BLNK (102525956): B-cell linker protein [K07371]
  VIM (102529817): vimentin [K07606]
  102541802: LOW QUALITY PROTEIN: vimentin [K07606]
  B2M (102539482): beta-2-microglobulin [K08055]
  PDIA3 (102538048): protein disulfide-isomerase A3 [K08056; EC 5.3.4.1]
  CALR (102540723): calreticulin [K08057]
  TAPBP (102531196): TAP binding protein (tapasin) [K08058]
  102534683: cytochrome c, testis-specific [K08738]
  CYCS (102535382): cytochrome c [K08738]
  RELB (102541891): LOW QUALITY PROTEIN: transcription factor RelB [K09253]
  RUNX3 (102541576): runt-related transcription factor 3 [K09279]
  E2F2 (102525226): transcription factor E2F2 [K09389]
  IRF7 (102527909): interferon regulatory factor 7 [K09447]
  TRAF5 (102527879): TNF receptor-associated factor 5 isoform X1 [K09849]
  DDB2 (102532209): DNA damage-binding protein 2 isoform X7 [K10140]
  CCND2 (102544159): G1/S-specific cyclin-D2 [K10151]
  CCND3 (102526417): G1/S-specific cyclin-D3 isoform X1 [K10152]
  TLR2 (102525227): toll-like receptor 2 [K10159]
  NEDD4 (102539515): E3 ubiquitin-protein ligase NEDD4 [K10591; EC 2.3.2.26]
  116278047: uncharacterized protein LOC116278047 [K10784]
  116280840: LOW QUALITY PROTEIN: uncharacterized protein LOC116280840 [K10784]
  SEM1 (107033847): 26S proteasome complex subunit SEM1 [K10881]
  JAK1 (102544505): tyrosine-protein kinase JAK1 [K11217; EC 2.7.10.2]
  JAK3 (102537935): tyrosine-protein kinase JAK3 [K11218; EC 2.7.10.2]
  TYK2 (102528960): non-receptor tyrosine-protein kinase TYK2 isoform X1 [K11219; EC 2.7.10.2]
  STAT1 (102544679): signal transducer and activator of transcription 1-alpha/beta isoform X5 [K11220]
  STAT2 (102545696): signal transducer and activator of transcription 2 [K11221]
  SIN3A (102533758): paired amphipathic helix protein Sin3a [K11644]
  USP7 (102528254): ubiquitin carboxyl-terminal hydrolase 7 isoform X1 [K11838; EC 3.4.19.12]
  TNFAIP3 (102544179): tumor necrosis factor alpha-induced protein 3 [K11859; EC 3.4.19.12]
  ISG15 (102538534): ubiquitin cross-reactive protein [K12159]
  RIGI (102535469): probable ATP-dependent RNA helicase DDX58 [K12646; EC 5.6.2.6]
  MAVS (102539671): mitochondrial antiviral-signaling protein isoform X1 [K12648]
  CXCL10 (102531496): C-X-C motif chemokine 10 [K12671]
  BAK1 (102528494): bcl-2 homologous antagonist/killer isoform X1 [K14021]
  102530627: uncharacterized protein LOC102530627 [K14216; EC 2.7.7.84]
  EIF2AK2 (102532064): interferon-induced, double-stranded RNA-activated protein kinase isoform X1 [K16195; EC 2.7.11.1]
  BCL2L11 (102532351): bcl-2-like protein 11 isoform X1 [K16341]
  E2F1 (102527293): transcription factor E2F1 [K17454]
  SAP30 (102532431): histone deacetylase complex subunit SAP30 [K19202]
  SAP30L (102533387): histone deacetylase complex subunit SAP30 [K19202]
  TAPBPL (102525130): tapasin-related protein [K28445]

Name of this pathway: Epstein-Barr virus infection - Vicugna pacos (alpaca)
KEGG pathway vpc05169
Class: Human Diseases > Infectious disease: viral
